Organism: Fusarium nygamai. Proteins placed by automatic annotation (unreviewed entries).

Other members. Genes: FNYG_14541 (A0A2K0USM5), FNYG_12302 (A0A2K0VW63)

Pathway: glycerol degradation via glycerol kinase pathway (polyol metabolism) in Fusarium nygamai.
